Pathway: Arginine and proline metabolism - Streptomyces kanamyceticus
KEGG pathway ska00330
Organism: Streptomyces kanamyceticus (Prokaryotes > Bacteria > Actinomycetota > Streptomyces)
The steps and any description are KEGG's general ones. This genome's genes are matched to them by orthology.
Class: Metabolism > Amino acid metabolism

## Proline metabolism (module M00972, complete in this genome)
1) L-Ornithine <=> L-Glutamate 5-semialdehyde. L-Ornithine + 2-Oxoglutarate <=> L-Glutamate 5-semialdehyde + L-Glutamate (R00667, EC 2.6.1.13). Catalysed by ornithine--oxo-acid transaminase: CP970_04360, rocD (CP970_16585).
2) L-Glutamate 5-semialdehyde <=> (S)-1-Pyrroline-5-carboxylate. L-Glutamate 5-semialdehyde <=> (S)-1-Pyrroline-5-carboxylate + H2O (R03314). Non-enzymatic.
3) (S)-1-Pyrroline-5-carboxylate <=> L-Proline. L-Proline + NAD+ <=> (S)-1-Pyrroline-5-carboxylate + NADH + H+ (R01248, EC 1.5.1.2). Catalysed by pyrroline-5-carboxylate reductase: proC (CP970_18840). Alternatively: L-Proline + NADP+ <=> (S)-1-Pyrroline-5-carboxylate + NADPH + H+ (R01251, EC 1.5.1.2). Catalysed by pyrroline-5-carboxylate reductase: proC.
4) L-Proline => (S)-1-Pyrroline-5-carboxylate. L-Proline + Quinone <=> (S)-1-Pyrroline-5-carboxylate + Hydroquinone (R01253, EC 1.5.5.2). Catalysed by proline dehydrogenase: CP970_12700.

## Polyamine biosynthesis, arginine => ornithine => putrescine (module M00134, complete in this genome)
1) L-Arginine => L-Ornithine. L-Arginine + H2O <=> L-Ornithine + Urea (R00551, EC 3.5.3.1). Catalysed by arginase: CP970_06360. Alternatively: L-Arginine + 2 H2O <=> L-Ornithine + CO2 + 2 Ammonia (R13308, EC 3.5.3.27). Catalysed by arginine dihydrolase: CP970_18575, CP970_31070.
2) L-Ornithine => Putrescine. L-Ornithine <=> Putrescine + CO2 (R00670, EC 4.1.1.17). Catalysed by ornithine decarboxylase: CP970_39235.

## Proline biosynthesis, glutamate => proline (module M00015, complete in this genome)
1) L-Glutamate => L-Glutamyl 5-phosphate. ATP + L-Glutamate <=> ADP + L-Glutamyl 5-phosphate (R00239, EC 2.7.2.11). Catalysed by glutamate 5-kinase: CP970_29040.
2) L-Glutamyl 5-phosphate => L-Glutamate 5-semialdehyde. L-Glutamate 5-semialdehyde + Orthophosphate + NADP+ <=> L-Glutamyl 5-phosphate + NADPH + H+ (R03313, EC 1.2.1.41). Catalysed by glutamate-5-semialdehyde dehydrogenase: CP970_29050.
3) L-Glutamate 5-semialdehyde <=> (S)-1-Pyrroline-5-carboxylate. L-Glutamate 5-semialdehyde <=> (S)-1-Pyrroline-5-carboxylate + H2O (R03314). Non-enzymatic.
4) (S)-1-Pyrroline-5-carboxylate <=> L-Proline. Reaction R01251 (proC), as in step 3 of module M00972.

## GABA biosynthesis, eukaryotes, putrescine => GABA (module M00135, partly present)
1) Putrescine => N-Acetylputrescine. Reaction R01156. No gene is listed for this step.
2) N-Acetylputrescine => N4-Acetylaminobutanal. N-Acetylputrescine + H2O + Oxygen <=> N4-Acetylaminobutanal + Ammonia + Hydrogen peroxide (R04025, EC 1.4.3.4). Catalysed by monoamine oxidase: CP970_08560.
3) N4-Acetylaminobutanal => 4-Acetamidobutanoate. N4-Acetylaminobutanal + NAD+ + H2O <=> 4-Acetamidobutanoate + NADH + H+ (R05050, EC 1.2.1.3). Catalysed by aldehyde dehydrogenase (NAD+): CP970_16060, CP970_19255, CP970_30625, CP970_34810.
4) 4-Acetamidobutanoate => 4-Aminobutanoate. Reaction R01987. No gene is listed for this step.

## Further reactions
- S-Adenosylmethioninamine + Putrescine => Spermidine. S-Adenosylmethioninamine + Putrescine <=> 5'-Methylthioadenosine + Spermidine (R01920, EC 2.5.1.16). Catalysed by spermidine synthase: CP970_20390.
- gamma-Glutamyl-gamma-aminobutyraldehyde => 4-(L-gamma-Glutamylamino)butanoate. gamma-Glutamyl-gamma-aminobutyraldehyde + NAD+ + H2O <=> 4-(L-gamma-Glutamylamino)butanoate + NADH + H+ (R07417, EC 1.2.1.99). Catalysed by 4-(gamma-glutamylamino)butanal dehydrogenase: CP970_29670.
- gamma-Glutamyl-gamma-aminobutyraldehyde => 4-(L-gamma-Glutamylamino)butanoate. gamma-Glutamyl-gamma-aminobutyraldehyde + NADP+ + H2O <=> 4-(L-gamma-Glutamylamino)butanoate + NADPH + H+ (R07418, EC 1.2.1.99). Catalysed by 4-(gamma-glutamylamino)butanal dehydrogenase: CP970_29670.
- L-Glutamate 5-semialdehyde => L-Glutamate. L-Glutamate 5-semialdehyde + NADP+ + H2O <=> L-Glutamate + NADPH + H+ (R13148, EC 1.2.1.88). Catalysed by 1-pyrroline-5-carboxylate dehydrogenase: pruA (CP970_12695).
- 4-Guanidinobutanamide => 4-Guanidinobutanoate. 4-Guanidinobutanamide + H2O <=> 4-Guanidinobutanoate + Ammonia (R03180, EC 3.5.1.4). Catalysed by amidase: CP970_00835, CP970_01205, CP970_02830, CP970_10255, CP970_15255.
- Agmatine => N-Carbamoylputrescine. Agmatine + H2O <=> N-Carbamoylputrescine + Ammonia (R01416, EC 3.5.3.12). Catalysed by agmatine deiminase: CP970_06410, CP970_06440, CP970_06470, CP970_12600.
- N-Carbamoylputrescine => Putrescine. N-Carbamoylputrescine + H2O <=> Putrescine + CO2 + Ammonia (R01152, EC 3.5.1.53). Catalysed by N-carbamoylputrescine amidase: CP970_19385.
- 4-Aminobutyraldehyde => 4-Aminobutanoate. 4-Aminobutyraldehyde + NADP+ + H2O <=> 4-Aminobutanoate + NADPH + H+ (R01986, EC 1.2.1.3). Catalysed by aldehyde dehydrogenase (NAD+): CP970_16060, CP970_19255, CP970_30625, CP970_34810.
- 4-Aminobutyraldehyde => 4-Aminobutanoate. 4-Aminobutyraldehyde + NAD+ + H2O <=> 4-Aminobutanoate + NADH + H+ (R02549, EC 1.2.1.3). Catalysed by aldehyde dehydrogenase (NAD+): CP970_16060, CP970_19255, CP970_30625, CP970_34810.
- Putrescine => 4-Aminobutyraldehyde. Putrescine + 2-Oxoglutarate <=> 4-Aminobutyraldehyde + L-Glutamate (R01155, EC 2.6.1.82). Catalysed by putrescine aminotransferase: CP970_41365.
- Creatinine => N-Methylhydantoin. Creatinine + H2O <=> N-Methylhydantoin + Ammonia (R02922, EC 3.5.4.21). Catalysed by cytosine/creatinine deaminase: CP970_17540.
- L-Glutamate 5-semialdehyde => L-Glutamate. L-Glutamate 5-semialdehyde + NAD+ + H2O <=> L-Glutamate + NADH + H+ (R00245, EC 1.2.1.88). Catalysed by 1-pyrroline-5-carboxylate dehydrogenase: pruA.
- (S)-1-Pyrroline-5-carboxylate => L-Glutamate. (S)-1-Pyrroline-5-carboxylate + NAD+ + 2 H2O <=> L-Glutamate + NADH + H+ (R00707, EC 1.2.1.88). Catalysed by 1-pyrroline-5-carboxylate dehydrogenase: pruA.
- L-1-Pyrroline-3-hydroxy-5-carboxylate => Hydroxyproline. Hydroxyproline + NAD+ <=> L-1-Pyrroline-3-hydroxy-5-carboxylate + NADH + H+ (R03291, EC 1.5.1.2). Catalysed by pyrroline-5-carboxylate reductase: proC.
- L-1-Pyrroline-3-hydroxy-5-carboxylate => Hydroxyproline. Hydroxyproline + NADP+ <=> L-1-Pyrroline-3-hydroxy-5-carboxylate + NADPH + H+ (R03293, EC 1.5.1.2). Catalysed by pyrroline-5-carboxylate reductase: proC.
- L-4-Hydroxyglutamate semialdehyde => L-erythro-4-Hydroxyglutamate. L-erythro-4-Hydroxyglutamate + NADH + H+ <=> L-4-Hydroxyglutamate semialdehyde + NAD+ + H2O (R05051, EC 1.2.1.88). Catalysed by 1-pyrroline-5-carboxylate dehydrogenase: pruA.
- L-erythro-4-Hydroxyglutamate => (4R)-4-Hydroxy-2-oxoglutarate. L-erythro-4-Hydroxyglutamate + 2-Oxoglutarate <=> (4R)-4-Hydroxy-2-oxoglutarate + L-Glutamate (R05052, EC 2.6.1.1). Catalysed by aspartate aminotransferase: CP970_17480.
- L-1-Pyrroline-3-hydroxy-5-carboxylate => L-erythro-4-Hydroxyglutamate. L-1-Pyrroline-3-hydroxy-5-carboxylate + NAD+ + 2 H2O <=> L-erythro-4-Hydroxyglutamate + NADH + H+ (R04444, EC 1.2.1.88). Catalysed by 1-pyrroline-5-carboxylate dehydrogenase: pruA.
- L-1-Pyrroline-3-hydroxy-5-carboxylate => L-erythro-4-Hydroxyglutamate. L-1-Pyrroline-3-hydroxy-5-carboxylate + NADP+ + 2 H2O <=> L-erythro-4-Hydroxyglutamate + NADPH + H+ (R04445, EC 1.2.1.88). Catalysed by 1-pyrroline-5-carboxylate dehydrogenase: pruA.
- L-Proline <=> D-Proline (R01255, EC 5.1.1.4). Catalysed by proline racemase: CP970_05330.
- Peptide => L-Proline. Peptide + H2O <=> L-Proline + Peptide (R00135, EC 3.4.11.5). Catalysed by proline iminopeptidase: pip (CP970_32895).

## Other genes on the map
- speB (CP970_28005): agmatinase [K25365; EC 3.5.3.7, 3.5.3.10]

## Modules complete in this genome
- Polyamine biosynthesis, arginine => ornithine => putrescine (M00134)
- Proline biosynthesis, glutamate => proline (M00015)
- Proline degradation, proline => glutamate (M00970)
- Proline metabolism (M00972)
